Pdgfb
Organism: Rattus norvegicus (translated from human by orthology)
Modification: phosphorylation
Evidence: text mining, prediction, high-throughput screens or automatic expansion of pathway diagrams; not curated as such by hand; the effect may be indirect

Proteins and sites reported downstream:
1. Src: Tyr419 [Sparser; PMID 15845350]
2. Stk11: Ser431 [Sparser; PMID 19274086]